Protoheme biosynthesis in Candida tropicalis MYA-3404

Class: Porphyrin-containing compound metabolism. Proteins placed by automatic annotation (unreviewed entries).

Sub-pathway: protoheme from protoporphyrin-IX
Step 1 of 1: protoporphyrin ferrochelatase (EC 4.98.1.1). Genes: CTRG_01688 (C5M756)
  heme b + 2 H(+) = protoporphyrin IX + Fe(2+) [RHEA:22584]
